ZNF524: predicted functional interactions
Reactome functional interaction network. Organism: Homo sapiens.

ZNF524 has a predicted functional interaction (classifier score) with ADNP (0.94), HIVEP3 (0.89), MTF1 (0.90), SNAI3 (0.88), SP7 (0.89), TCEA2 (0.90), ZIK1 (0.89), ZNF100 (0.89), ZNF142 (0.89), ZNF169 (0.89), ZNF17 (0.89), ZNF224 (0.89), ZNF225 (0.89), ZNF256 (0.89), ZNF263 (0.89), ZNF296 (0.89), ZNF300 (0.89), ZNF317 (0.96), ZNF337 (0.89), ZNF33B (0.89), ZNF341 (0.89), ZNF358 (0.90), ZNF382 (0.89), ZNF408 (0.89), ZNF415 (0.89), ZNF416 (0.89), ZNF417 (0.89), ZNF426 (0.89), ZNF430 (0.89), ZNF433 (0.89), ZNF440 (0.89), ZNF441 (0.89), ZNF444 (0.91), ZNF485 (0.89), ZNF486 (0.89), ZNF490 (0.89), ZNF491 (0.89), ZNF497 (0.89), ZNF510 (0.89), ZNF530 (0.89), ZNF547 (0.89), ZNF548 (0.89), ZNF549 (0.89), ZNF554 (0.89), ZNF564 (0.89), ZNF575 (0.89), ZNF579 (0.96), ZNF581 (0.90), ZNF584 (0.89), ZNF599 (0.89), ZNF641 (0.89), ZNF646 (0.88), ZNF653 (0.89), ZNF664 (0.89), ZNF670 (0.89), ZNF683 (0.89), ZNF689 (0.89), ZNF701 (0.89), ZNF71 (0.93), ZNF713 (0.89), ZNF76 (0.92), ZNF764 (0.89), ZNF778 (0.89), ZNF786 (0.89), ZNF835 (0.93), ZNF837 (0.96), ZSCAN22 (0.89).